Organism: Mus musculus
Source: Rat Genome Database disease ontology annotations
Evidence codes: ISO sequence orthology

Genes annotated directly (1):
- Il5 (interleukin 5): ISO PMID:15534922

Further genes annotated to more specific terms (12):
- Nfkb1 (nuclear factor of kappa light polypeptide gene enhancer in B cells 1, p105)
- Mag (myelin-associated glycoprotein)
- Mbl2 (mannose-binding lectin (protein C) 2)
- Mbp (myelin basic protein)
- Nfkb2 (nuclear factor of kappa light polypeptide gene enhancer in B cells 2, p49/p100)
- Mir21a (microRNA 21a)
- Il25 (interleukin 25)
- Il33 (interleukin 33)
- Il18 (interleukin 18)
- Mobp (myelin-associated oligodendrocytic basic protein)
- Il1rl1 (interleukin 1 receptor-like 1)
- Ifng (interferon gamma)

Disease: Parasitic Intestinal Diseases
Infections of the INTESTINES with PARASITES, commonly involving PARASITIC WORMS. Infections with roundworms (NEMATODE INFECTIONS) and tapeworms (CESTODE INFECTIONS) are also known as HELMINTHIASIS.
Identifier: DOID:9002892
Synonyms: Parasitic Intestinal Disease
Parent terms: is a parasitic infectious disease; is a intestinal disease
Child terms with annotated genes: cryptosporidiosis (2); Intestinal Helminthiasis (10); Amebic Dysentery (1)
